D-alanine biosynthesis in Idiomarina xiamenensis 10-D-4

Class: Amino-acid biosynthesis. Proteins placed by automatic annotation (unreviewed entries).

Sub-pathway: D-alanine from L-alanine
Step 1 of 1: alanine racemase (EC 5.1.1.1). Genes: A10D4_07390 (K2K7P5)
  L-alanine = D-alanine [RHEA:20249]
